# Solute transport > carrier-mediated transport > APC superfamily > AAAP family > amino acid transporter (AAP)

Organism: Cucumis sativus L.
Source: MapMan bin assignment (PLAZA 5.0)

Genes assigned to this bin (6):
- CsaV3_6G034130
- CsaV3_4G028060
- CsaV3_4G031540
- CsaV3_UNG115940
- CsaV3_4G030920
- CsaV3_3G048350

Identifier: 24.2.3.4.1
Parent bin: Solute transport > carrier-mediated transport > APC superfamily > AAAP family
